A KEGG organism pathway
Organism: Yoonia vestfoldensis (Prokaryotes > Bacteria > Alphaproteobacteria > Yoonia)
Genes are placed on KEGG's reference pathway by orthology. The organism may not use every step.

Reaction sequence 1 (genes listed for only part of it)
(1) L-Aspartate => 4-Phospho-L-aspartate. ATP + L-Aspartate <=> ADP + 4-Phospho-L-aspartate (R00480, EC 2.7.2.4). Catalysed by aspartate kinase: thrA (LOKVESSMR4R_00709).
(2) 4-Phospho-L-aspartate => L-Aspartate 4-semialdehyde. L-Aspartate 4-semialdehyde + Orthophosphate + NADP+ <=> 4-Phospho-L-aspartate + NADPH + H+ (R02291, EC 1.2.1.11). Catalysed by aspartate-semialdehyde dehydrogenase: asd2 (LOKVESSMR4R_00308).
(3) L-Aspartate 4-semialdehyde <=> L-Homoserine. L-Homoserine + NAD+ <=> L-Aspartate 4-semialdehyde + NADH + H+ (R01773, EC 1.1.1.3). Catalysed by homoserine dehydrogenase: hom (LOKVESSMR4R_02088). Alternatively: L-Homoserine + NADP+ <=> L-Aspartate 4-semialdehyde + NADPH + H+ (R01775, EC 1.1.1.3). Catalysed by homoserine dehydrogenase: hom.
(4) L-Homoserine <=> O-Succinyl-L-homoserine. Succinyl-CoA + L-Homoserine <=> CoA + O-Succinyl-L-homoserine (R01777, EC 2.3.1.46). Catalysed by homoserine O-succinyltransferase/O-acetyltransferase: metA (LOKVESSMR4R_01458).
(5) O-Succinyl-L-homoserine => L-Cystathionine. O-Succinyl-L-homoserine + L-Cysteine <=> L-Cystathionine + Succinate (R03260, EC 2.5.1.48). Catalysed by cystathionine gamma-synthase: metB (LOKVESSMR4R_00264).
(6) From the product of step 3: L-Homoserine => O-Phospho-L-homoserine. Reaction R01771. No gene is listed for this step.
(7) O-Phospho-L-homoserine => L-Cystathionine. Reaction R13363. No gene is listed for this step.
(8) L-Cystathionine => L-Homocysteine. L-Cystathionine + H2O <=> L-Homocysteine + Ammonia + Pyruvate (R01286, EC 4.4.1.13). Catalysed by cysteine-S-conjugate beta-lyase: patB (LOKVESSMR4R_00340).
(9) L-Homocysteine => L-Methionine. 5-Methyltetrahydrofolate + L-Homocysteine <=> Tetrahydrofolate + L-Methionine (R00946, EC 2.1.1.13). Catalysed by 5-methyltetrahydrofolate--homocysteine methyltransferase: acsE (LOKVESSMR4R_01304), yitJ (LOKVESSMR4R_01327), metH (LOKVESSMR4R_02621).

Reaction sequence 2
(1) L-Serine <=> O-Acetyl-L-serine. L-Serine + Acetyl-CoA <=> O-Acetyl-L-serine + CoA (R00586, EC 2.3.1.30). Catalysed by serine O-acetyltransferase: cysE (LOKVESSMR4R_01696).
(2) O-Acetyl-L-serine + Hydrogen sulfide => L-Cysteine. O-Acetyl-L-serine + Hydrogen sulfide <=> L-Cysteine + Acetate (R00897, EC 2.5.1.47). Catalysed by cysteine synthase: cbs (LOKVESSMR4R_01361).

Reaction sequence 3 (genes listed for only part of it)
(1) L-Methionine => S-Adenosyl-L-methionine. Orthophosphate + Diphosphate + S-Adenosyl-L-methionine <=> ATP + L-Methionine + H2O (R00177, EC 2.5.1.6). Catalysed by S-adenosylmethionine synthetase: metK (LOKVESSMR4R_02220).
(2) S-Adenosyl-L-methionine => S-Adenosyl-L-homocysteine. Reaction R04858. No gene is listed for this step.
(3) S-Adenosyl-L-homocysteine => L-Homocysteine. S-Adenosyl-L-homocysteine + H2O <=> Adenosine + L-Homocysteine (R00192, EC 3.13.2.1). Catalysed by adenosylhomocysteinase: ahcY (LOKVESSMR4R_03492).
(4) L-Serine + L-Homocysteine => L-Cystathionine. Reaction R01290. No gene is listed for this step.

Further reactions
  5'-Methylthioadenosine => S-Methyl-5-thio-D-ribose 1-phosphate. 5'-Methylthioadenosine + Orthophosphate <=> Adenine + S-Methyl-5-thio-D-ribose 1-phosphate (R01402, EC 2.4.2.28). Catalysed by 5'-methylthioadenosine phosphorylase: mtnP (LOKVESSMR4R_00704); purine-nucleoside/S-methyl-5'-thioadenosine phosphorylase / adenosine deaminase: yfiH (LOKVESSMR4R_02106).
  Methanethiol => L-Methionine. O-Acetyl-L-homoserine + Methanethiol <=> L-Methionine + Acetate (R00651, EC 2.5.1.49). Catalysed by O-acetylhomoserine (thiol)-lyase: mgl (LOKVESSMR4R_00931).
  L-Homoserine => O-Acetyl-L-homoserine. Acetyl-CoA + L-Homoserine <=> CoA + O-Acetyl-L-homoserine (R01776, EC 2.3.1.31). Catalysed by homoserine O-succinyltransferase/O-acetyltransferase: metA.
  O-Acetyl-L-homoserine => L-Homocysteine. O-Acetyl-L-homoserine + Hydrogen sulfide <=> L-Homocysteine + Acetate (R01287, EC 2.5.1.49). Catalysed by O-acetylhomoserine (thiol)-lyase: mgl.
  O-Acetyl-L-homoserine => L-Homocysteine. O-Acetyl-L-homoserine + Thiosulfate + Thioredoxin + H+ <=> L-Homocysteine + Sulfite + Thioredoxin disulfide + Acetate (R02026). Catalysed by cystathionine gamma-synthase: metB; O-acetylhomoserine (thiol)-lyase: mgl.
  O-Acetyl-L-homoserine => L-Cystathionine. O-Acetyl-L-homoserine + L-Cysteine <=> L-Cystathionine + Acetate (R03217, EC 2.5.1.48). Catalysed by cystathionine gamma-synthase: metB.
  O-Succinyl-L-homoserine => 2-Oxobutanoate. O-Succinyl-L-homoserine + H2O <=> 2-Oxobutanoate + Succinate + Ammonia (R00999, EC 2.5.1.48). Catalysed by cystathionine gamma-synthase: metB.
  2-Oxobutanoate <=> (S)-2-Aminobutanoate. (S)-2-Aminobutanoate + 2-Oxoglutarate <=> 2-Oxobutanoate + L-Glutamate (R10991, EC 2.6.1.42). Catalysed by branched-chain amino acid aminotransferase: ilvE (LOKVESSMR4R_00283), ilvE (LOKVESSMR4R_02290), ilvE (LOKVESSMR4R_03365), ilvE (LOKVESSMR4R_03561).
  (S)-2-Aminobutanoate => gamma-L-Glutamyl-L-2-aminobutyrate. ATP + L-Glutamate + (S)-2-Aminobutanoate <=> ADP + Orthophosphate + gamma-L-Glutamyl-L-2-aminobutyrate (R10993, EC 6.3.2.2). Catalysed by glutamate---cysteine ligase: egtA (LOKVESSMR4R_02860).
  O-Succinyl-L-homoserine => L-Homocysteine. O-Succinyl-L-homoserine + Hydrogen sulfide <=> L-Homocysteine + Succinate (R01288, EC 2.5.1.48, 2.5.1.-). Catalysed by cystathionine gamma-synthase: metB; O-succinylhomoserine sulfhydrylase: metZ (LOKVESSMR4R_02036).
  L-Cysteine <=> Pyruvate. L-Cysteine + H2O <=> Hydrogen sulfide + Pyruvate + Ammonia (R00782, EC 4.4.1.13). Catalysed by cysteine-S-conjugate beta-lyase: patB.
  3-Sulfino-L-alanine => 3-Sulfinylpyruvate. 3-Sulfino-L-alanine + 2-Oxoglutarate <=> 3-Sulfinylpyruvate + L-Glutamate (R02619, EC 2.6.1.1). Catalysed by aspartate aminotransferase: LOKVESSMR4R_02096; aspartate aminotransferase: tyrB (LOKVESSMR4R_02837).
  Mercaptopyruvate => Pyruvate. Mercaptopyruvate + Thioredoxin <=> Hydrogen sulfide + Pyruvate + Thioredoxin disulfide (R03105, EC 2.8.1.2). Catalysed by thiosulfate/3-mercaptopyruvate sulfurtransferase: sseA (LOKVESSMR4R_02836), rhdA (LOKVESSMR4R_03254).
  L-Cysteine <=> Mercaptopyruvate. L-Cysteine + 2-Oxoglutarate <=> Mercaptopyruvate + Glutamate (R00896, EC 2.6.1.1). Catalysed by aspartate aminotransferase: LOKVESSMR4R_02096; aspartate aminotransferase: tyrB.
  L-Cysteate <=> 3-Sulfopyruvate. L-Cysteate + 2-Oxoglutarate <=> 3-Sulfopyruvate + L-Glutamate (R02433, EC 2.6.1.1). Catalysed by aspartate aminotransferase: LOKVESSMR4R_02096; aspartate aminotransferase: tyrB.
  L-Cystine => Thiocysteine. L-Cystine + H2O <=> Pyruvate + Ammonia + Thiocysteine (R02408, EC 4.4.1.13). Catalysed by cysteine-S-conjugate beta-lyase: patB.
  L-Serine => Dehydroalanine. L-Serine <=> Dehydroalanine + H2O (R00590, EC 4.3.1.17). Catalysed by L-serine dehydratase: tdcG (LOKVESSMR4R_00921), sdaA (LOKVESSMR4R_01093), sdaA (LOKVESSMR4R_02472).
  O-Phospho-L-serine <=> 3-Phosphonooxypyruvate. O-Phospho-L-serine + 2-Oxoglutarate <=> 3-Phosphonooxypyruvate + L-Glutamate (R04173, EC 2.6.1.52). Catalysed by phosphoserine aminotransferase: serC (LOKVESSMR4R_00261).
  3-Phosphonooxypyruvate <=> 3-Phospho-D-glycerate. 3-Phospho-D-glycerate + NAD+ <=> 3-Phosphonooxypyruvate + NADH + H+ (R01513, EC 1.1.1.95). Catalysed by D-3-phosphoglycerate dehydrogenase / 2-oxoglutarate reductase: serA (LOKVESSMR4R_00260).
  O-Phospho-L-serine => L-Cysteine. O-Phospho-L-serine + Hydrogen sulfide <=> L-Cysteine + Orthophosphate (R07274, EC 2.5.1.47). Catalysed by cysteine synthase: cbs.
  L-Methionine S-oxide => L-Methionine. L-Methionine + Thioredoxin disulfide + H2O <=> L-Methionine S-oxide + Thioredoxin (R02025, EC 1.8.4.14). Catalysed by L-methionine (R)-S-oxide reductase: msrC (LOKVESSMR4R_00301).
  (2R)-3-Sulfolactate <=> 3-Sulfopyruvate. (2R)-3-Sulfolactate + NAD+ <=> 3-Sulfopyruvate + NADH + H+ (R07136, EC 1.1.1.37). Catalysed by malate dehydrogenase: mdh (LOKVESSMR4R_02806).

The pathway described above: Cysteine and methionine metabolism - Yoonia vestfoldensis
KEGG pathway lvs00270
Class: Metabolism > Amino acid metabolism

Modules complete in this genome
  Cysteine biosynthesis, serine => cysteine (M00021)
  Methionine biosynthesis, aspartate => homoserine => methionine (M00017)
